Riboflavin biosynthesis in Lucilia cuprina

Class: Cofactor biosynthesis. Proteins placed by automatic annotation (unreviewed entries).

Other members. Genes: FF38_11031 (A0A0L0BVF9)
